A KEGG organism pathway
Organism: Aurantiacibacter atlanticus (Prokaryotes > Bacteria > Alphaproteobacteria > Aurantiacibacter)
Genes are placed on KEGG's reference pathway by orthology. The organism may not use every step.

## Reactions
Succinate semialdehyde => Succinate. Succinate semialdehyde + NAD+ + H2O <=> Succinate + NADH + H+ (R00713, EC 1.2.1.16). Catalysed by succinate-semialdehyde dehydrogenase / glutarate-semialdehyde dehydrogenase: CP97_14130, CP97_03615, CP97_11850.
Succinate semialdehyde => Succinate. Succinate semialdehyde + NADP+ + H2O <=> Succinate + NADPH + H+ (R00714, EC 1.2.1.16, 1.2.1.79). Catalysed by succinate-semialdehyde dehydrogenase / glutarate-semialdehyde dehydrogenase: CP97_14130, CP97_03615, CP97_11850.
L-Glutamate <=> Ammonia + 2-Oxoglutarate. L-Glutamate + NAD+ + H2O <=> 2-Oxoglutarate + Ammonia + NADH + H+ (R00243, EC 1.4.1.2). Catalysed by glutamate dehydrogenase: CP97_01565.
L-Glutamate <=> Ammonia + 2-Oxoglutarate. L-Glutamate + NADP+ + H2O <=> 2-Oxoglutarate + Ammonia + NADPH + H+ (R00248, EC 1.4.1.13). Catalysed by glutamate synthase (NADPH) large chain: CP97_01280; glutamate synthase (NADPH) small chain: CP97_01285.
L-Glutamine + 2-Oxoglutarate => L-Glutamate. 2 L-Glutamate + NADP+ <=> L-Glutamine + 2-Oxoglutarate + NADPH + H+ (R00114, EC 1.4.1.13). Catalysed by glutamate synthase (NADPH) large chain: CP97_01280; glutamate synthase (NADPH) small chain: CP97_01285.
L-Glutamate => L-Glutamine. ATP + L-Glutamate + Ammonia <=> ADP + Orthophosphate + L-Glutamine (R00253, EC 6.3.1.2). Catalysed by glutamine synthetase: CP97_12230.
L-Glutamine => Ammonia + L-Glutamate. L-Glutamine + H2O <=> L-Glutamate + Ammonia (R00256, EC 3.5.1.2, 6.3.5.5). Catalysed by carbamoyl-phosphate synthase large subunit: CP97_06120, CP97_10375; carbamoyl-phosphate synthase small subunit: CP97_10385; phosphoribosylformylglycinamidine synthase subunit PurQ / glutaminase: CP97_11355.
L-Glutamine => Carbamoyl phosphate. 2 ATP + L-Glutamine + HCO3- + H2O <=> 2 ADP + Orthophosphate + L-Glutamate + Carbamoyl phosphate (R00575, EC 6.3.5.5). Catalysed by carbamoyl-phosphate synthase large subunit: CP97_06120, CP97_10375; carbamoyl-phosphate synthase small subunit: CP97_10385.
L-Glutamine => D-Glucosamine 6-phosphate. L-Glutamine + D-Fructose 6-phosphate <=> L-Glutamate + D-Glucosamine 6-phosphate (R00768, EC 2.6.1.16). Catalysed by glutamine---fructose-6-phosphate transaminase (isomerizing): CP97_11365.
L-Glutamine => 5-Phosphoribosylamine. 5-Phosphoribosylamine + Diphosphate + L-Glutamate <=> L-Glutamine + 5-Phospho-alpha-D-ribose 1-diphosphate + H2O (R01072, EC 2.4.2.14). Catalysed by amidophosphoribosyltransferase: CP97_08165.
(S)-1-Pyrroline-5-carboxylate <=> L-Glutamate. (S)-1-Pyrroline-5-carboxylate + NAD+ + 2 H2O <=> L-Glutamate + NADH + H+ (R00707, EC 1.2.1.88). Catalysed by RHH-type transcriptional regulator, proline utilization regulon repressor / proline dehydrogenase / delta 1-pyrroline-5-carboxylate dehydrogenase: CP97_03495.
(S)-1-Pyrroline-5-carboxylate <=> L-Glutamate. (S)-1-Pyrroline-5-carboxylate + NADP+ + 2 H2O <=> L-Glutamate + NADPH + H+ (R00708, EC 1.2.1.88). Catalysed by RHH-type transcriptional regulator, proline utilization regulon repressor / proline dehydrogenase / delta 1-pyrroline-5-carboxylate dehydrogenase: CP97_03495.
Pyruvate => L-Alanine. L-Alanine + NAD+ + H2O <=> Pyruvate + Ammonia + NADH + H+ (R00396, EC 1.4.1.1). Catalysed by alanine dehydrogenase: CP97_01115.
L-Aspartate <=> Oxaloacetate. L-Aspartate + 2-Oxoglutarate <=> Oxaloacetate + L-Glutamate (R00355, EC 2.6.1.1). Catalysed by aspartate aminotransferase: CP97_01165.
L-Aspartate => Oxaloacetate. L-Aspartate + H2O + Oxygen <=> Oxaloacetate + Ammonia + Hydrogen peroxide (R00357, EC 1.4.3.16). Catalysed by L-aspartate oxidase: CP97_00955.
L-Asparagine => L-Aspartate. L-Asparagine + H2O <=> L-Aspartate + Ammonia (R00485, EC 3.5.1.1). Catalysed by L-asparaginase: CP97_06505; L-asparaginase / beta-aspartyl-peptidase: CP97_09030.
L-Aspartate <=> D-Aspartate (R00491, EC 5.1.1.13). Catalysed by aspartate racemase: CP97_10955.
L-Aspartate <=> L-Asparagine. ATP + L-Aspartate + L-Glutamine + H2O <=> AMP + Diphosphate + L-Asparagine + L-Glutamate (R00578, EC 6.3.5.4). Catalysed by asparagine synthase (glutamine-hydrolysing): CP97_01335, CP97_09400.
L-Aspartate => N6-(1,2-Dicarboxyethyl)-AMP. GTP + IMP + L-Aspartate <=> GDP + Orthophosphate + N6-(1,2-Dicarboxyethyl)-AMP (R01135, EC 6.3.4.4). Catalysed by adenylosuccinate synthase: CP97_06495.
N6-(1,2-Dicarboxyethyl)-AMP => Fumarate. N6-(1,2-Dicarboxyethyl)-AMP <=> Fumarate + AMP (R01083, EC 4.3.2.2). Catalysed by adenylosuccinate lyase: CP97_07725.
L-Aspartate => N-Carbamoyl-L-aspartate. Carbamoyl phosphate + L-Aspartate <=> Orthophosphate + N-Carbamoyl-L-aspartate (R01397, EC 2.1.3.2). Catalysed by aspartate carbamoyltransferase catalytic subunit: CP97_05920.
L-Aspartate => N-(L-Arginino)succinate. ATP + L-Citrulline + L-Aspartate <=> AMP + Diphosphate + N-(L-Arginino)succinate (R01954, EC 6.3.4.5). Catalysed by argininosuccinate synthase: CP97_07415.
N-(L-Arginino)succinate => Fumarate. N-(L-Arginino)succinate <=> Fumarate + L-Arginine (R01086, EC 4.3.2.1). Catalysed by argininosuccinate lyase: CP97_06520.

The pathway described above: Alanine, aspartate and glutamate metabolism - Aurantiacibacter atlanticus
KEGG pathway ery00250
Class: Metabolism > Amino acid metabolism
